Organism: Agromyces bracchium. Proteins placed by automatic annotation (unreviewed entries).

Member: molybdopterin molybdotransferase (EC 2.10.1.1). Genes: GJ743_04450 (A0A6I3LYL0), GJ743_04380 (A0A6I3M638)
  adenylyl-molybdopterin + molybdate = Mo-molybdopterin + AMP + H(+) [RHEA:35047]
Member: GTP 3',8-cyclase (EC 4.1.99.22). Genes: moaA (GJ743_04480, A0A6I3M8E2)
  GTP + AH2 + S-adenosyl-L-methionine = (8S)-3',8-cyclo-7,8-dihydroguanosine 5'-triphosphate + 5'-deoxyadenosine + L-methionine + A + H(+) [RHEA:49576]
Member: cyclic pyranopterin monophosphate synthase (EC 4.6.1.17). Genes: moaC (GJ743_04455, A0A6I3M415)
  (8S)-3',8-cyclo-7,8-dihydroguanosine 5'-triphosphate = cyclic pyranopterin phosphate + diphosphate [RHEA:49580]

Pathway: molybdopterin biosynthesis (cofactor biosynthesis) in Agromyces bracchium.
